One subsystem of AGORA2 Alistipes finegoldii DSM 17242, a genome-scale metabolic model of Alistipes finegoldii DSM 17242, version 2.01: 4 reactions and 5 genes.

reaction | equation | compartment | EC | gene rule | PMID
a-galactosidase (melibiose) | H2O + Melibiose => D-Galactose + D-glucose | cytosol | 3.2.1.22 | g.27343.CDS.1473 | -
a-galactosidase (stachyose) | H2O + Stachyose <=> D-Galactose + Raffinose | cytosol | 3.2.1.22 | g.27343.CDS.1473 | -
Raffinose galactohydrolase | H2O + Raffinose => D-Galactose + Sucrose | cytosol | 3.2.1.22 | g.27343.CDS.1473 | -
sucrose hydrolyzing enzyme | H2O + Sucrose => D-Fructose + D-glucose | cytosol | 3.2.1.26 | g.27343.CDS.563 or (g.27343.CDS.309 or g.27343.CDS.2560 or g.27343.CDS.1814) | -

Subsystem: Plant polysaccharide degradation